Bacterial chemotaxis - Bradyrhizobium sediminis
KEGG pathway bsei02030
Organism: Bradyrhizobium sediminis (Prokaryotes > Bacteria > Alphaproteobacteria > Bradyrhizobium)
The steps and any description are KEGG's general ones. This genome's genes are matched to them by orthology.
Only part of this genome's gene assignments is listed here.
Class: Cellular Processes > Cell motility

Interactions and regulation (reference wiring, genes placed by orthology):
  KMZ68_06005 [cheA] activates KMZ68_06020 [cheB] by phosphorylation.
  KMZ68_06020 [cheB] activates and inhibits KMZ68_09670 [mcp]/KMZ68_21325 [mcp] by demethylation.
  KMZ68_09670 [mcp]/KMZ68_21325 [mcp] activates KMZ68_06005 [cheA].
  KMZ68_06025 [cheR] activates and inhibits KMZ68_09670 [mcp]/KMZ68_21325 [mcp] by methylation.

Genes:
  KMZ68_06025: protein-glutamate O-methyltransferase CheR [K00575; EC 2.1.1.80]
  fliG (KMZ68_07055): flagellar motor switch protein FliG [K02410]
  fliM (KMZ68_18285): flagellar motor switch protein FliM [K02416]
  fliN (KMZ68_07045): flagellar motor switch protein FliN [K02417]
  fliN (KMZ68_16200): flagellar motor switch protein FliN [K02417]
  KMZ68_09670: HAMP domain-containing protein [K03406]
  KMZ68_21325: cache domain-containing protein [K03406]
  KMZ68_06005: hybrid sensor histidine kinase/response regulator [K03407; EC 2.7.13.3]
  KMZ68_06020: chemotaxis response regulator protein-glutamate methylesterase [K03412; EC 3.1.1.61, 3.5.1.44]
